Thiamine diphosphate biosynthesis in Verticillium longisporum

Class: Cofactor biosynthesis. Proteins placed by automatic annotation (unreviewed entries).

Sub-pathway: 4-methyl-5-(2-phosphoethyl)-thiazole from 5-(2-hydroxyethyl)-4-methylthiazole
Step 1 of 1: hydroxyethylthiazole kinase (EC 2.7.1.50). Genes: BN1708_004593 (A0A0G4M1N5)
  5-(2-hydroxyethyl)-4-methylthiazole + ATP = 4-methyl-5-(2-phosphooxyethyl)-thiazole + ADP + H(+) [RHEA:24212]

Sub-pathway: thiamine diphosphate from thiamine
Step 1 of 1: thiamine diphosphokinase (EC 2.7.6.2). Genes: BN1708_008176 (A0A0G4N1J0)
  thiamine + ATP = thiamine diphosphate + AMP + H(+) [RHEA:11576]

Sub-pathway: thiamine phosphate from 4-amino-2-methyl-5-diphosphomethylpyrimidine and 4-methyl-5-(2-phosphoethyl)-thiazole
Step 1 of 1: thiamine phosphate synthase (EC 2.5.1.3); hydroxyethylthiazole kinase (EC 2.7.1.50). Genes: BN1708_005176 (A0A0G4M8E6)
  4-methyl-5-(2-phosphooxyethyl)-thiazole + 4-amino-2-methyl-5-(diphosphooxymethyl)pyrimidine + H(+) = thiamine phosphate + diphosphate [RHEA:22328]
  2-(2-carboxy-4-methylthiazol-5-yl)ethyl phosphate + 4-amino-2-methyl-5-(diphosphooxymethyl)pyrimidine + 2 H(+) = thiamine phosphate + CO2 + diphosphate [RHEA:47848]
  2-[(2R,5Z)-2-carboxy-4-methylthiazol-5(2H)-ylidene]ethyl phosphate + 4-amino-2-methyl-5-(diphosphooxymethyl)pyrimidine + 2 H(+) = thiamine phosphate + CO2 + diphosphate [RHEA:47844]
  5-(2-hydroxyethyl)-4-methylthiazole + ATP = 4-methyl-5-(2-phosphooxyethyl)-thiazole + ADP + H(+) [RHEA:24212]

Not placed at a step:
Member. Genes: BN1708_011918 (A0A0G4L4X2), BN1708_017825 (A0A0G4LFQ6), BN1708_015857 (A0A0G4M916)
  N(6)-(pyridoxal phosphate)-L-lysyl-[4-amino-5-hydroxymethyl-2-methylpyrimidine phosphate synthase] + L-histidyl-[4-amino-5-hydroxymethyl-2-methylpyrimidine phosphate synthase] + 2 Fe(3+) + 4 H2O = L-lysyl-[4-amino-5-hydroxymethyl-2-methylpyrimidine phosphate synthase] + (2S)-2-amino-5-hydroxy-4-oxopentanoyl-[4-amino-5-hydroxymethyl-2-methylpyrimidine phosphate synthase] + 4-amino-2-methyl-5-(phosphooxymethyl)pyrimidine + 3-oxopropanoate + 2 Fe(2+) + 2 H(+) [RHEA:65756]
Other members. Genes: BN1708_005594 (A0A0G4MBY8)
